EMBL GEMs Mycoplasma cricetuli ATCC 35279: Fatty acid synthesis
Organism: Mycoplasma cricetuli ATCC 35279
6 reactions.
The model file names no subsystems; reactions are grouped by the subsystem or pathway that their identifiers have in BiGG, VMH, KEGG or MetaCyc, so a group may be only a fragment of its pathway.

1. Fatty acid biosynthesis (n-C14:0) (FASC140ACP)
   Dodecanoyl-ACP (n-C12:0ACP) + 3 H+ + Malonyl-[acyl-carrier protein] + 2 Nicotinamide adenine dinucleotide phosphate - reduced => Acyl carrier protein + CO2 + H2O + Myristoyl-ACP (n-C14:0ACP) + 2 Nicotinamide adenine dinucleotide phosphate  (cytosol)

2. Fatty acid biosynthesis (n-C16:0) (FASC160ACP)
   3 H+ + Malonyl-[acyl-carrier protein] + Myristoyl-ACP (n-C14:0ACP) + 2 Nicotinamide adenine dinucleotide phosphate - reduced => Acyl carrier protein + CO2 + H2O + 2 Nicotinamide adenine dinucleotide phosphate + Palmitoyl-ACP (n-C16:0ACP)  (cytosol)

3. Fatty acid biosynthesis (n-C18:0) (FASC180ACP)
   3 H+ + Malonyl-[acyl-carrier protein] + 2 Nicotinamide adenine dinucleotide phosphate - reduced + Palmitoyl-ACP (n-C16:0ACP) => Acyl carrier protein + CO2 + H2O + 2 Nicotinamide adenine dinucleotide phosphate + Octadecanoyl-ACP (n-C18:0ACP)  (cytosol)

4. Fatty acid biosynthesis (n-C20:0) (FASC200ACP)
   3 H+ + Malonyl-[acyl-carrier protein] + 2 Nicotinamide adenine dinucleotide phosphate - reduced + Octadecanoyl-ACP (n-C18:0ACP) => Acyl carrier protein + CO2 + H2O + 2 Nicotinamide adenine dinucleotide phosphate + Eicosanoyl-ACP (n-C20:0)  (cytosol)

5. Fatty acid biosynthesis (n-C18:1) (FASC181ACP)
   2 H+ + Malonyl-[acyl-carrier protein] + Nicotinamide adenine dinucleotide phosphate - reduced + Palmitoyl-ACP (n-C16:0ACP) => Acyl carrier protein + CO2 + H2O + Nicotinamide adenine dinucleotide phosphate + Cis-octadec-11-enoyl-[acyl-carrier protein] (n-C18:1)  (cytosol)

6. Fatty acid biosynthesis (n-C16:1) (FASC161ACP)
   2 H+ + Malonyl-[acyl-carrier protein] + Myristoyl-ACP (n-C14:0ACP) + Nicotinamide adenine dinucleotide phosphate - reduced => Acyl carrier protein + CO2 + H2O + Cis-hexadec-9-enoyl-[acyl-carrier protein] (n-C16:1) + Nicotinamide adenine dinucleotide phosphate  (cytosol)